# Terpenoid backbone biosynthesis - Enterococcus saccharolyticus
KEGG pathway esy00900
Organism: Enterococcus saccharolyticus (Prokaryotes > Bacteria > Bacilli > Enterococcus)
Genes are placed on KEGG's reference pathway by orthology. The organism may not use every step.
Only part of this genome's gene assignments is listed here.
Class: Metabolism > Metabolism of terpenoids and polyketides

Terpenoids, also known as isoprenoids, are a large class of natural products consisting of isoprene (C5) units. There are two biosynthetic pathways, the mevalonate pathway and the non-mevalonate pathway or the MEP/DOXP pathway, for the terpenoid building blocks: isopentenyl diphosphate (IPP) and dimethylallyl diphosphate (DMAPP). The action of prenyltransferases then generates higher-order building blocks: geranyl diphosphate (GPP), farsenyl diphosphate (FPP), and geranylgeranyl diphosphate (GGPP), which are the precursors of monoterpenoids (C10), sesquiterpenoids (C15), and diterpenoids (C20), respectively. Condensation of these building blocks gives rise to the precursors of sterols (C30) and carotenoids (C40). The MEP/DOXP pathway is absent in higher animals and fungi, but in green plants the MEP/DOXP and mevalonate pathways co-exist in separate cellular compartments. The MEP/DOXP pathway, operating in the plastids, is responsible for the formation of essential oil monoterpenes and linalyl acetate, some sesquiterpenes, diterpenes, and carotenoids and phytol. The mevalonate pathway, operating in the cytosol, gives rise to triterpenes, sterols, and most sesquiterpenes.

## C5 isoprenoid biosynthesis, mevalonate pathway (module M00095, partly present)
(1) Acetyl-CoA <=> Acetoacetyl-CoA. Reaction R00238.
(2) Acetoacetyl-CoA + Acetyl-CoA => (S)-3-Hydroxy-3-methylglutaryl-CoA. (S)-3-Hydroxy-3-methylglutaryl-CoA + CoA <=> Acetyl-CoA + H2O + Acetoacetyl-CoA (R01978, EC 2.3.3.10). Catalysed by hydroxymethylglutaryl-CoA synthase: ACMHDP_00335.
(3) (S)-3-Hydroxy-3-methylglutaryl-CoA => (R)-Mevalonate. Reaction R02082.
(4) (R)-Mevalonate => (R)-5-Phosphomevalonate. ATP + (R)-Mevalonate <=> ADP + (R)-5-Phosphomevalonate (R02245, EC 2.7.1.36). Catalysed by mevalonate kinase: mvk (ACMHDP_10765).
(5) (R)-5-Phosphomevalonate => (R)-5-Diphosphomevalonate. Reaction R03245.
(6) (R)-5-Diphosphomevalonate => Isopentenyl diphosphate. ATP + (R)-5-Diphosphomevalonate <=> ADP + Orthophosphate + Isopentenyl diphosphate + CO2 (R01121, EC 4.1.1.33). Catalysed by diphosphomevalonate decarboxylase: mvaD (ACMHDP_10760).
(7) Isopentenyl diphosphate <=> Dimethylallyl diphosphate (R01123, EC 5.3.3.2). Catalysed by isopentenyl-diphosphate Delta-isomerase: fni (ACMHDP_10750).

## Further reactions
  4-(Cytidine 5'-diphospho)-2-C-methyl-D-erythritol => 2-Phospho-4-(cytidine 5'-diphospho)-2-C-methyl-D-erythritol. 4-(Cytidine 5'-diphospho)-2-C-methyl-D-erythritol + ATP <=> 2-Phospho-4-(cytidine 5'-diphospho)-2-C-methyl-D-erythritol + ADP (R05634, EC 2.7.1.148). Catalysed by 4-diphosphocytidyl-2-C-methyl-D-erythritol kinase: ispE (ACMHDP_09160).
